Erythritol degradation in Methylobacterium mesophilicum SR1.6/6

Class: Carbohydrate metabolism. Proteins placed by automatic annotation (unreviewed entries).

Member: L-erythrulose-1-phosphate isomerase (EC 5.3.1.33). Genes: tpiA (MMSR116_15360, A0A6B9FL45)
  L-erythrulose 1-phosphate = D-erythrulose 4-phosphate [RHEA:49588]
